Erythritol degradation in Albidovulum denitrificans

Class: Carbohydrate metabolism. Proteins placed by automatic annotation (unreviewed entries).

Member: L-erythrulose-1-phosphate isomerase (EC 5.3.1.33). Genes: tpiA (LX70_00678, A0A2S8SDD4)
  L-erythrulose 1-phosphate = D-erythrulose 4-phosphate [RHEA:49588]
